# A6IUI8
Organism: Rattus norvegicus (translated from human by orthology)
Evidence: text mining, prediction, high-throughput screens or automatic expansion of pathway diagrams; not curated as such by hand
Identifier: A6IUI8

Text-mined or predicted regulation:
- A0A8I5ZMQ8 regulates transcription of A6IUI8 [PAZAR, DoRothEA confidence D; PMID 21795385]
- Ets1 regulates transcription of A6IUI8 [PAZAR, DoRothEA confidence D; PMID 20019798]
- Hnf4a regulates transcription of A6IUI8 [PAZAR, DoRothEA confidence D; PMID 21646355]
- Mitf regulates transcription of A6IUI8 [PAZAR, DoRothEA confidence D; PMID 21258399]
- Transcription factors without a cited paper, each regulates transcription of A6IUI8: Egr1, Foxa1, Gata3, Runx1 [PAZAR, DoRothEA confidence D]; Fos [ENCODE-proximal, PAZAR, DoRothEA confidence D]; Irf3, Nrif1, Prdm14, Zfp263 [ReMap, DoRothEA confidence D]; Nfya, Nfyb, Sp1 [ENCODE-proximal]